Photobacterium_phosphoreum_S17_bc13_testmultiplegenomes (TheMEMOLab/SalmonMicrobialGenomeAtlas_SMGA): Vitamin B6 metabolism
Organism: Photobacterium phosphoreum
12 reactions and 9 genes.
The model file names no subsystems; reactions are grouped by the subsystem or pathway that their identifiers have in BiGG, VMH, KEGG or MetaCyc, so a group may be only a fragment of its pathway.

- H2O + NAD+ + D-Erythrose 4-phosphate -> 2 H+ + NADH + 4-Phospho-D-erythronate in the cytosol. D erythrose 4 phosphate NAD plus oxidoreductase (EC 1.2.1.72), encoded by Photobacterium_phosphoreum_S17_bc13__testmultiplegenomes.RAST.CDS.1577.
- NAD+ + 4-Phospho-D-erythronate <-> H+ + NADH + 2-Oxo-3-hydroxy-4-phosphobutanoate in the cytosol. 4 phospho D erythronate NAD plus 2 oxidoreductase (EC 1.1.1.290), encoded by Photobacterium_phosphoreum_S17_bc13__testmultiplegenomes.RAST.CDS.1233.
- 2-Oxoglutarate + O-Phospho-4-hydroxy-L-threonine <-> L-Glutamate + 2-Oxo-3-hydroxy-4-phosphobutanoate in the cytosol. O Phospho 4 hydroxy L threonine 2 oxoglutarate aminotransferase (EC 2.6.1.52), encoded by Photobacterium_phosphoreum_S17_bc13__testmultiplegenomes.RAST.CDS.3061.
- ATP + Pyridoxine -> H+ + ADP + Pyridoxine 5'-phosphate in the cytosol. ATP pyridoxine 5 phosphotransferase (EC 2.7.1.-, 2.7.1.35), encoded by Photobacterium_phosphoreum_S17_bc13__testmultiplegenomes.RAST.CDS.3465.
- O2 + Pyridoxine 5'-phosphate -> Hydrogen peroxide + Pyridoxal 5'-phosphate in the cytosol. Pyridoxine 5 phosphate oxygen oxidoreductase (EC 1.4.3.5), encoded by Photobacterium_phosphoreum_S17_bc13__testmultiplegenomes.RAST.CDS.3227.
- H2O + Pyridoxal 5'-phosphate -> Phosphate + Pyridoxal in the cytosol. pyridoxal 5 phosphate phosphohydrolase (EC 3.1.3.74), encoded by Photobacterium_phosphoreum_S17_bc13__testmultiplegenomes.RAST.CDS.1946.
- ATP + Pyridoxal -> H+ + ADP + Pyridoxal 5'-phosphate in the cytosol. ATP pyridoxal 5 phosphotransferase (EC 2.7.1.35), encoded by Photobacterium_phosphoreum_S17_bc13__testmultiplegenomes.RAST.CDS.3465.
- ATP + Pyridoxamine -> H+ + ADP + Pyridoxamine 5'-phosphate in the cytosol. ATP pyridoxal 5 phosphotransferase (EC 2.7.1.35), encoded by Photobacterium_phosphoreum_S17_bc13__testmultiplegenomes.RAST.CDS.3465.
- H2O + O2 + Pyridoxamine 5'-phosphate -> Ammonium + Hydrogen peroxide + Pyridoxal 5'-phosphate in the cytosol. Pyridoxamine 5 phosphate oxygen oxidoreductase deaminating (EC 1.4.3.5), encoded by Photobacterium_phosphoreum_S17_bc13__testmultiplegenomes.RAST.CDS.3227.
- H2O + O-Phospho-4-hydroxy-L-threonine -> Phosphate + 4-Hydroxy-L-threonine in the cytosol. O Phospho 4 hydroxy L threonine phospho lyase adding water (EC 4.2.3.1), encoded by Photobacterium_phosphoreum_S17_bc13__testmultiplegenomes.RAST.CDS.2488.
- NAD+ + O-Phospho-4-hydroxy-L-threonine <-> H+ + NADH + amopbut_L in the cytosol. NAD dependent threonine 4 phosphate dehydrogenase (EC 1.1.1.262), encoded by Photobacterium_phosphoreum_S17_bc13__testmultiplegenomes.RAST.CDS.2363.
- 1-deoxy-D-xylulose 5-phosphate + 3a2opp -> 2 H2O + H+ + Phosphate + Pyridoxine 5'-phosphate in the cytosol. pyridoxine 5 phosphate synthase (EC 2.6.99.2), encoded by Photobacterium_phosphoreum_S17_bc13__testmultiplegenomes.RAST.CDS.1543.